1,4-dihydroxy-2-naphthoate biosynthesis in Hymenobacter rubripertinctus

Class: Quinol/quinone metabolism. Proteins placed by automatic annotation (unreviewed entries).

Sub-pathway: 1,4-dihydroxy-2-naphthoate from chorismate
Step 2 of 7: 2-succinyl-5-enolpyruvyl-6-hydroxy-3-cyclohexene-1-carboxylic-acid synthase (EC 2.2.1.9). Genes: menD (D0T11_09105, A0A418R099)
  isochorismate + 2-oxoglutarate + H(+) = 5-enolpyruvoyl-6-hydroxy-2-succinyl-cyclohex-3-ene-1-carboxylate + CO2 [RHEA:25593]
Step 6 of 7: 1,4-dihydroxy-2-naphthoyl-CoA synthase (EC 4.1.3.36). Genes: menB (D0T11_09100, A0A418R0A8)
  2-succinylbenzoyl-CoA + H(+) = 1,4-dihydroxy-2-naphthoyl-CoA + H2O [RHEA:26562]
